Organism: Aquabacterium lacunae. Proteins placed by automatic annotation (unreviewed entries).

Sub-pathway: AMP from IMP
Step 1 of 2: adenylosuccinate synthase (EC 6.3.4.4). Genes: purA (EYS42_04500, A0A4Q9H4N4)
  IMP + L-aspartate + GTP = N(6)-(1,2-dicarboxyethyl)-AMP + GDP + phosphate + 2 H(+) [RHEA:15753]
Step 2 of 2: adenylosuccinate lyase (EC 4.3.2.2). Genes: EYS42_08570 (A0A4Q9GZ67)
  N(6)-(1,2-dicarboxyethyl)-AMP = fumarate + AMP [RHEA:16853]
  (2S)-2-[5-amino-1-(5-phospho-beta-D-ribosyl)imidazole-4-carboxamido]succinate = 5-amino-1-(5-phospho-beta-D-ribosyl)imidazole-4-carboxamide + fumarate [RHEA:23920]

Pathway: AMP biosynthesis via de novo pathway (purine metabolism) in Aquabacterium lacunae.
